L-homocysteine biosynthesis in Niastella populi

Class: Amino-acid biosynthesis. Proteins placed by automatic annotation (unreviewed entries).

Sub-pathway: L-homocysteine from S-adenosyl-L-homocysteine
Step 1 of 1: adenosylhomocysteinase (EC 3.13.2.1). Genes: ahcY (A4R26_14675, A0A1V9G590)
  S-adenosyl-L-homocysteine + H2O = L-homocysteine + adenosine [RHEA:21708]
